Organism: Limnoraphis sp. WC205, genome GCA_022184905.1 (Cyanobacteriota); 1 of 6 orthologous groups of one pathway present.

- ZliS, Type X secretion system component, combines lysozyme-like N-acetylmuramidase GH108 and peptidoglycan hydrolase domains (COG3926): KA714_00985 (MCG5056614.1, 217 aa), KA714_25055 (MCG5061145.1, 230 aa)
Not found in this genome: ChiW (COG6077), ChiX (COG6078), ChiY (COG6079), ChiZ (COG6080), LydA (COG6081)

Pathway or system: Type X secretion system.
